Nucleocytoplasmic transport - Yamadazyma tenuis
KEGG pathway cten03013
Organism: Yamadazyma tenuis (Eukaryotes > Fungi > Ascomycetes > Pichiomycetes)
Projected from a reference pathway through KEGG orthologs, so not all of it need apply to this organism.
Class: Genetic Information Processing > Translation

[Genes]
  TEF1 (18248843): elongation factor 1-alpha [K03231]
  TEF2 (18249642): elongation factor 1-alpha [K03231]
  NMD3 (18249150): 60S ribosomal export protein NMD3 [K07562]
  GSP1 (18246948): GTP-binding nuclear protein Ran [K07936]
  SUB2 (18249322): Suppressor of the cold-sensitive snRNP biogenesis mutant brr1-1 [K12812; EC 5.6.2.7]
  RLR1 (18248662): THO complex subunit 2 [K12879]
  PSN45_000088 (18248999): THO complex subunit 3 [K12880]
  YRA1 (18247828): THO complex subunit 4 [K12881]
  PSN45_001908 (18248279): THO complex subunit 4 [K12881]
  GCR3 (18249124): nuclear cap-binding protein subunit 1 [K12882]
  CBC2 (18247146): nuclear cap-binding protein subunit 2 [K12883]
  FAL1 (18249421): RNA helicase [K13025; EC 5.6.2.7]
  SEC13 (18250188): protein transport protein SEC13 [K14004]
  MEX67 (18247335): nuclear RNA export factor [K14284]
  MSN5 (18246046): exportin-5 [K14289]
  CRM1 (18249295): exportin-1 [K14290]
  kap95 (18249323): importin subunit beta-1 [K14293]
  GLE2 (18246866): mRNA export factor [K14298]
  SEH1 (18246049): nucleoporin SEH1 [K14299]
  PSN45_002480 (18248718): nuclear pore complex protein Nup133 [K14300]
  NUP84 (18250749): nuclear pore complex protein Nup107 [K14301]
  NUP85 (18245459): nuclear pore complex protein Nup85 [K14304]
  NIC96 (18249376): nuclear pore complex protein Nup93 [K14309]
  NUP188 (18246328): nuclear pore complex protein Nup188 [K14311]
  PSN45_005302 (18249422): nuclear pore complex protein Nup155 [K14312]
  RNA1 (18247241): Ran GTPase-activating protein 1 [K14319]
  cut15 (18248099): importin subunit alpha-6/7 [K15042]
  MTR10 (18250650): transportin-3 [K15436]
  CSE1 (18246299): exportin-2 (importin alpha re-exporter) [K18423]
  DBP5 (18250868): RNA helicase required for poly(A+) mRNA export [K18655; EC 5.6.2.7]
  NUP60 (18247477): nucleoporin NUP60 [K18718]
  PSN45_005042 (18245656): nucleoporin NUP145 [K18720]
  PSN45_003914 (18247225): nucleoporin POM34 [K18724]
  POM152 (18245507): nucleoporin POM152 [K18725]
  PSN45_000849 (18249536): transportin-1 [K18752]
  PSE1 (18245647): importin-5 [K20222]
  NMD5 (18245382): importin-7 [K20223]
  PSN45_002997 (18248555): importin-7 [K20223]
  PSN45_004085 (18249432): importin-9 [K20224]
  POM33 (18245831): transmembrane protein 33 [K20724]
  KAP120 (18249149): importin-11 [K25201]
